Ligand: ADAMTS13
Organism: Canis lupus familiaris

Receptors in cell-cell communication lists:
- CD163 (Scavenger receptor cysteine-rich type 1 protein M130): listed by ConnectomeDB2025; inferred from the human pair; PMID 29296945
- CD36: listed by ConnectomeDB2025; inferred from the human pair; PMID 19389207